Organism: Utricularia gibba
Source: MapMan bin assignment (PLAZA 5.0)

NAD-dependent glycerol-3-phosphate dehydrogenase (2):
unitig_22.g5429, unitig_8.g3866

Glycerol-3-phosphate acyltransferase (1):
unitig_749.g13984

Lysophosphatidate acyltransferase (6):
unitig_22.g6031, unitig_22.g6778, unitig_22.g6859, unitig_26.g10030, unitig_26.g9442, unitig_8.g3513

MapMan bin: Lipid metabolism > glycerolipid biosynthesis > phosphatidate > endoplasmic reticulum phosphatidate biosynthesis
Identifier: 5.2.1.2
Parent bin: Lipid metabolism > glycerolipid biosynthesis > phosphatidate
Child terms with annotated genes: Lipid metabolism > glycerolipid biosynthesis > phosphatidate > endoplasmic reticulum phosphatidate biosynthesis > NAD-dependent glycerol-3-phosphate dehydrogenase (2); Lipid metabolism > glycerolipid biosynthesis > phosphatidate > endoplasmic reticulum phosphatidate biosynthesis > glycerol-3-phosphate acyltransferase (GPAT9) (1); Lipid metabolism > glycerolipid biosynthesis > phosphatidate > endoplasmic reticulum phosphatidate biosynthesis > lysophosphatidate acyltransferase (LPAT) (6)
